UMP biosynthesis via de novo pathway in Bartonella henselae str. Houston-1

Class: Pyrimidine metabolism. Proteins placed by automatic annotation (unreviewed entries).

Sub-pathway: (S)-dihydroorotate from bicarbonate
Step 1 of 3: carbamoyl-phosphate synthase (glutamine-hydrolyzing) (EC 6.3.5.5); carbamoyl-phosphate synthase (ammonia) (EC 6.3.4.16). Genes: carB (BH11620, A0A0H3LXA7)
  hydrogencarbonate + L-glutamine + 2 ATP + H2O = carbamoyl phosphate + L-glutamate + 2 ADP + phosphate + 2 H(+) [RHEA:18633]
  hydrogencarbonate + NH4(+) + 2 ATP = carbamoyl phosphate + 2 ADP + phosphate + 2 H(+) [RHEA:18029]

Sub-pathway: UMP from orotate
Step 2 of 2: orotidine-5'-phosphate decarboxylase (EC 4.1.1.23). Genes: pyrF (BH13640, A0A0H3M434)
  orotidine 5'-phosphate + H(+) = UMP + CO2 [RHEA:11596]
